# Propanoate metabolism - Novosphingobium decolorationis
KEGG pathway ndr00640
Organism: Novosphingobium decolorationis (Prokaryotes > Bacteria > Alphaproteobacteria > Novosphingobium)
Genes are placed on KEGG's reference pathway by orthology. The organism may not use every step.
Class: Metabolism > Carbohydrate metabolism

Propanoyl-CoA metabolism, propanoyl-CoA => succinyl-CoA (module M00741, complete in this genome):
(1) Propanoyl-CoA => (S)-Methylmalonyl-CoA. ATP + Propanoyl-CoA + HCO3- <=> ADP + Orthophosphate + (S)-Methylmalonyl-CoA (R01859, EC 6.4.1.3). Catalysed by propionyl-CoA carboxylase alpha subunit: HT578_04310, HT578_12005; propionyl-CoA carboxylase beta subunit: HT578_04355.
(2) (S)-Methylmalonyl-CoA <=> (R)-Methylmalonyl-CoA. (R)-Methylmalonyl-CoA <=> (S)-Methylmalonyl-CoA (R02765, EC 5.1.99.1). Catalysed by methylmalonyl-CoA/ethylmalonyl-CoA epimerase: mce (HT578_04340), HT578_04345.
(3) (R)-Methylmalonyl-CoA <=> Succinyl-CoA (R00833, EC 5.4.99.2). Catalysed by methylmalonyl-CoA mutase: scpA (HT578_04330).

Further reactions:
  Propenoyl-CoA <=> 3-Hydroxypropionyl-CoA. 3-Hydroxypropionyl-CoA <=> Propenoyl-CoA + H2O (R03045, EC 4.2.1.17). Catalysed by enoyl-CoA hydratase: HT578_19975; 3-hydroxyacyl-CoA dehydrogenase / enoyl-CoA hydratase / 3-hydroxybutyryl-CoA epimerase: HT578_01865.
  3-Oxopropanoate => Acetyl-CoA. 3-Oxopropanoate + CoA + NAD+ <=> Acetyl-CoA + CO2 + NADH + H+ (R00705, EC 1.2.1.18, 1.2.1.27). Catalysed by malonate-semialdehyde dehydrogenase (acetylating) / methylmalonate-semialdehyde dehydrogenase: HT578_17955, HT578_19955.
  3-Oxopropanoate => Acetyl-CoA. 3-Oxopropanoate + CoA + NADP+ <=> Acetyl-CoA + CO2 + NADPH + H+ (R00706, EC 1.2.1.18). Catalysed by malonate-semialdehyde dehydrogenase (acetylating) / methylmalonate-semialdehyde dehydrogenase: HT578_17955, HT578_19955.
  (Z)-But-2-ene-1,2,3-tricarboxylate <=> (2S,3R)-3-Hydroxybutane-1,2,3-tricarboxylate. (2S,3R)-3-Hydroxybutane-1,2,3-tricarboxylate <=> (Z)-But-2-ene-1,2,3-tricarboxylate + H2O (R04425, EC 4.2.1.99). Catalysed by aconitate hydratase A / 2-methylisocitrate dehydratase: acnA (HT578_16015).
  (2S,3R)-3-Hydroxybutane-1,2,3-tricarboxylate <=> Succinate. (2S,3R)-3-Hydroxybutane-1,2,3-tricarboxylate <=> Pyruvate + Succinate (R00409, EC 4.1.3.30). Catalysed by isocitrate/methylisocitrate lyase: HT578_05940.
  Propanoyl-CoA <=> Propionyladenylate. Propionyladenylate + CoA <=> AMP + Propanoyl-CoA (R00926, EC 6.2.1.1, 6.2.1.17). Catalysed by acetyl-CoA synthetase: acs (HT578_01655); propionyl-CoA synthetase: HT578_01635.
  Propionyladenylate <=> Propanoate. ATP + Propanoate <=> Diphosphate + Propionyladenylate (R01354, EC 6.2.1.1, 6.2.1.17). Catalysed by acetyl-CoA synthetase: acs; propionyl-CoA synthetase: HT578_01635.
  Propanoate <=> Propanoyl-CoA. ATP + Propanoate + CoA <=> ADP + Orthophosphate + Propanoyl-CoA (R00920, EC 6.2.1.13). Catalysed by acetate---CoA ligase (ADP-forming): HT578_02615, HT578_07730.
  Propanoyl phosphate <=> Propanoyl-CoA. Propanoyl-CoA + Orthophosphate <=> Propanoyl phosphate + CoA (R00921, EC 2.3.1.8). Catalysed by phosphate acetyltransferase: HT578_02520.
  Thiamin diphosphate + 2-Oxobutanoate => 2-(alpha-Hydroxypropyl)thiamine diphosphate. 2-Oxobutanoate + Thiamin diphosphate <=> 2-(alpha-Hydroxypropyl)thiamine diphosphate + CO2 (R10996, EC 1.2.4.4). Catalysed by 2-oxoisovalerate dehydrogenase E1 component subunit alpha: HT578_03965; 2-oxoisovalerate dehydrogenase E1 component subunit beta: HT578_03960.
  2-(alpha-Hydroxypropyl)thiamine diphosphate + Enzyme N6-(lipoyl)lysine <=> Enzyme N6-(S-propyldihydrolipoyl)lysine + Thiamin diphosphate (R10997, EC 1.2.4.4). Catalysed by 2-oxoisovalerate dehydrogenase E1 component subunit alpha: HT578_03965; 2-oxoisovalerate dehydrogenase E1 component subunit beta: HT578_03960.
  Enzyme N6-(S-propyldihydrolipoyl)lysine => Enzyme N6-(dihydrolipoyl)lysine + Propanoyl-CoA. Propanoyl-CoA + Enzyme N6-(dihydrolipoyl)lysine <=> CoA + Enzyme N6-(S-propyldihydrolipoyl)lysine (R10998, EC 2.3.1.168). Catalysed by 2-oxoisovalerate dehydrogenase E2 component (dihydrolipoyl transacylase): HT578_03955.
  Enzyme N6-(dihydrolipoyl)lysine => Enzyme N6-(lipoyl)lysine. Enzyme N6-(dihydrolipoyl)lysine + NAD+ <=> Enzyme N6-(lipoyl)lysine + NADH + H+ (R07618, EC 1.8.1.4). Catalysed by dihydrolipoyl dehydrogenase: lpdA (HT578_01630), HT578_14770, lpdA (HT578_19425).
  Propanoate <=> Propanoyl phosphate. ATP + Propanoate <=> ADP + Propanoyl phosphate (R01353, EC 2.7.2.1). Catalysed by acetate kinase: HT578_02525.
  3-Oxopropanoate <=> beta-Alanine. L-Alanine + 3-Oxopropanoate <=> Pyruvate + beta-Alanine (R00907, EC 2.6.1.18). Catalysed by beta-alanine--pyruvate transaminase: HT578_14640, HT578_17905.
  Acetyl-CoA => Malonyl-CoA. ATP + Acetyl-CoA + HCO3- <=> ADP + Orthophosphate + Malonyl-CoA (R00742, EC 6.4.1.2). Catalysed by acetyl-CoA carboxylase, biotin carboxylase subunit: accC (HT578_05640); acetyl-CoA carboxylase carboxyl transferase subunit alpha: HT578_05645; acetyl-CoA carboxylase carboxyl transferase subunit beta: HT578_05630; acetyl-CoA carboxylase biotin carboxyl carrier protein: HT578_05635.
  Malonyl-CoA => Acetyl-CoA. Malonyl-CoA <=> Acetyl-CoA + CO2 (R00233, EC 4.1.1.9). Catalysed by malonyl-CoA decarboxylase: HT578_15330.
  (S)-Methylmalonate semialdehyde => Propanoyl-CoA. (S)-Methylmalonate semialdehyde + CoA + NAD+ <=> Propanoyl-CoA + CO2 + NADH + H+ (R00935, EC 1.2.1.27). Catalysed by malonate-semialdehyde dehydrogenase (acetylating) / methylmalonate-semialdehyde dehydrogenase: HT578_17955, HT578_19955.
  Succinate <=> Succinyl-CoA. ATP + Succinate + CoA <=> ADP + Orthophosphate + Succinyl-CoA (R00405, EC 6.2.1.5). Catalysed by succinyl-CoA synthetase alpha subunit: sucD (HT578_19440); succinyl-CoA synthetase beta subunit: sucC (HT578_12510).

Compounds on the reference map, across all species:
Acetyl-CoA; Oxaloacetate; Succinate; Thiamin diphosphate; Malonyl-CoA; Succinyl-CoA; beta-Alanine; Propanoyl-CoA; 2-Oxobutanoate; Glycerone phosphate; Propanoate; (S)-Lactate; 3-Oxopropanoate; (S)-Lactaldehyde; Propanal; Acrylic acid; Methylglyoxal; Propane-1,2-diol; (S)-Methylmalonyl-CoA; Propynoate; Lactoyl-CoA; Propenoyl-CoA; 3-Hydroxypropanoate; (R)-Methylmalonyl-CoA; Methylmalonate; 2-Methylcitrate; beta-Alanyl-CoA; Propanoyl phosphate; (Z)-But-2-ene-1,2,3-tricarboxylate; (2S,3R)-3-Hydroxybutane-1,2,3-tricarboxylate; Hydroxyacetone; 3-Hydroxypropionyl-CoA; Propane-1-ol; Propionyladenylate; 2-Hydroxybutanoic acid; 3-Oxopropionyl-CoA; (S)-Methylmalonate semialdehyde; Enzyme N6-(lipoyl)lysine; Enzyme N6-(dihydrolipoyl)lysine; 2-(alpha-Hydroxypropyl)thiamine diphosphate; Enzyme N6-(S-propyldihydrolipoyl)lysine; 2-Methyl-trans-aconitate

Modules complete in this genome:
  Propanoyl-CoA metabolism, propanoyl-CoA => succinyl-CoA (M00741)

Related pathways:
  Glycolysis / Gluconeogenesis; Citrate cycle (TCA cycle); Glycine, serine and threonine metabolism; Cysteine and methionine metabolism; Valine, leucine and isoleucine degradation; beta-Alanine metabolism; Pyruvate metabolism; C5-Branched dibasic acid metabolism; Pantothenate and CoA biosynthesis
